Pathway: Thiamine metabolism - Turneriella parva
KEGG pathway tpx00730
Organism: Turneriella parva (Prokaryotes > Bacteria > Spirochaetota > Turneriella)
Genes are placed on KEGG's reference pathway by orthology. The organism may not use every step.
Class: Metabolism > Metabolism of cofactors and vitamins

Thiamine biosynthesis, prokaryotes, AIR (+ DXP/tyrosine) => TMP/TPP (module M00127, partly present):
1) Sulfur-carrier protein => Adenylyl-[sulfur-carrier protein]. Reaction R07459. No gene is listed for this step.
2) Adenylyl-[sulfur-carrier protein] => Thiocarboxy-[sulfur-carrier protein]. Reaction R07461. No gene is listed for this step.
3) New starting compound: L-Tyrosine => Iminoglycine. Reaction R10246. No gene is listed for this step.
4) 1-Deoxy-D-xylulose 5-phosphate + Iminoglycine + Thiocarboxy-[sulfur-carrier protein] => 2-[(2R,5Z)-2-Carboxy-4-methylthiazol-5(2H)-ylidene]ethyl phosphate. 1-Deoxy-D-xylulose 5-phosphate + Iminoglycine + Thiocarboxy-[sulfur-carrier protein] <=> 2-[(2R,5Z)-2-Carboxy-4-methylthiazol-5(2H)-ylidene]ethyl phosphate + Sulfur-carrier protein + 2 H2O (R10247, EC 2.8.1.10). Catalysed by thiazole synthase: Turpa_2027.
5) 2-[(2R,5Z)-2-Carboxy-4-methylthiazol-5(2H)-ylidene]ethyl phosphate => 2-(2-Carboxy-4-methylthiazol-5-yl)ethyl phosphate. Reaction R09977. No gene is listed for this step.
6) New starting compound: Aminoimidazole ribotide => 4-Amino-2-methyl-5-(phosphooxymethyl)pyrimidine. Aminoimidazole ribotide + S-Adenosyl-L-methionine <=> 4-Amino-2-methyl-5-(phosphooxymethyl)pyrimidine + 5'-Deoxyadenosine + L-Methionine + Formate + CO (R03472, EC 4.1.99.17). Catalysed by phosphomethylpyrimidine synthase: Turpa_3818.
7) 4-Amino-2-methyl-5-(phosphooxymethyl)pyrimidine => 4-Amino-5-hydroxymethyl-2-methylpyrimidine diphosphate. ATP + 4-Amino-2-methyl-5-(phosphooxymethyl)pyrimidine <=> ADP + 4-Amino-5-hydroxymethyl-2-methylpyrimidine diphosphate (R04509, EC 2.7.4.7). Catalysed by hydroxymethylpyrimidine/phosphomethylpyrimidine kinase: Turpa_1577.
8) 4-Amino-5-hydroxymethyl-2-methylpyrimidine diphosphate + 2-(2-Carboxy-4-methylthiazol-5-yl)ethyl phosphate => Thiamin monophosphate. 4-Amino-5-hydroxymethyl-2-methylpyrimidine diphosphate + 2-(2-Carboxy-4-methylthiazol-5-yl)ethyl phosphate <=> Thiamin monophosphate + Diphosphate + CO2 (R10712, EC 2.5.1.3). Catalysed by thiamine-phosphate pyrophosphorylase: Turpa_2642.
9) Thiamin monophosphate => Thiamin diphosphate. ATP + Thiamin monophosphate <=> ADP + Thiamin diphosphate (R00617, EC 2.7.4.16). Catalysed by thiamine-monophosphate kinase: Turpa_3018.

Thiamine salvage pathway, HMP/HET => TMP (module M00899, partly present):
1) 5-(2-Hydroxyethyl)-4-methylthiazole => 4-Methyl-5-(2-phosphooxyethyl)thiazole. Reaction R04448. No gene is listed for this step.
2) New starting compound: 4-Amino-5-hydroxymethyl-2-methylpyrimidine => 4-Amino-2-methyl-5-(phosphooxymethyl)pyrimidine. ATP + 4-Amino-5-hydroxymethyl-2-methylpyrimidine <=> ADP + 4-Amino-2-methyl-5-(phosphooxymethyl)pyrimidine (R03471, EC 2.7.1.49). Catalysed by hydroxymethylpyrimidine/phosphomethylpyrimidine kinase: Turpa_1577.
3) 4-Amino-2-methyl-5-(phosphooxymethyl)pyrimidine => 4-Amino-5-hydroxymethyl-2-methylpyrimidine diphosphate. Reaction R04509 (Turpa_1577), as in step 7 of module M00127.
4) 4-Amino-5-hydroxymethyl-2-methylpyrimidine diphosphate + 4-Methyl-5-(2-phosphooxyethyl)thiazole => Thiamin monophosphate. 4-Amino-5-hydroxymethyl-2-methylpyrimidine diphosphate + 4-Methyl-5-(2-phosphooxyethyl)thiazole <=> Diphosphate + Thiamin monophosphate (R03223, EC 2.5.1.3). Catalysed by thiamine-phosphate pyrophosphorylase: Turpa_2642.

Further reactions:
  Thiamin monophosphate => Thiamine. Thiamin monophosphate + H2O <=> Thiamine + Orthophosphate (R02135, EC 3.1.3.100). Catalysed by ribosome biogenesis GTPase / thiamine phosphate phosphatase: Turpa_1538.
  Thiamin diphosphate => Thiamin monophosphate. Thiamin diphosphate + H2O <=> Thiamin monophosphate + Orthophosphate (R00615, EC 3.6.1.-). Catalysed by ribosome biogenesis GTPase / thiamine phosphate phosphatase: Turpa_1538.
  Thiamin diphosphate => Thiamin triphosphate. Thiamin diphosphate + ADP <=> Thiamin triphosphate + AMP (R11319, EC 2.7.4.3). Catalysed by adenylate kinase: Turpa_2570.
  D-Glyceraldehyde 3-phosphate + Pyruvate => 1-Deoxy-D-xylulose 5-phosphate. Pyruvate + D-Glyceraldehyde 3-phosphate <=> 1-Deoxy-D-xylulose 5-phosphate + CO2 (R05636, EC 2.2.1.7). Catalysed by 1-deoxy-D-xylulose-5-phosphate synthase: Turpa_2293.
  [Enzyme]-cysteine + L-Cysteine => [Enzyme]-S-sulfanylcysteine. [Enzyme]-cysteine + L-Cysteine <=> [Enzyme]-S-sulfanylcysteine + L-Alanine (R07460, EC 2.8.1.7). Catalysed by cysteine desulfurase: Turpa_0181, Turpa_2310.
